Organism: Acinetobacter baumannii. Proteins placed by automatic annotation (unreviewed entries).

Sub-pathway: isopentenyl diphosphate from 1-deoxy-D-xylulose 5-phosphate
Step 1 of 6: 1-deoxy-D-xylulose-5-phosphate reductoisomerase (EC 1.1.1.267). Genes: dxr (ABUW_1739, A0A0D5YGN4)
  2-C-methyl-D-erythritol 4-phosphate + NADP(+) = 1-deoxy-D-xylulose 5-phosphate + NADPH + H(+) [RHEA:13717]
Step 2 of 6: 2-C-methyl-D-erythritol 4-phosphate cytidylyltransferase (EC 2.7.7.60). Genes: ispD (ABUW_1830, A0A098SIC3)
  2-C-methyl-D-erythritol 4-phosphate + CTP + H(+) = 4-CDP-2-C-methyl-D-erythritol + diphosphate [RHEA:13429]
Step 3 of 6: 4-(cytidine 5'-diphospho)-2-C-methyl-D-erythritol kinase (EC 2.7.1.148). Genes: ispE (ABUW_3092, V5VG61)
  4-CDP-2-C-methyl-D-erythritol + ATP = 4-CDP-2-C-methyl-D-erythritol 2-phosphate + ADP + H(+) [RHEA:18437]
Step 4 of 6: 2-C-methyl-D-erythritol 2,4-cyclodiphosphate synthase (EC 4.6.1.12). Genes: ispF (ABUW_1728, V5VDW9)
  4-CDP-2-C-methyl-D-erythritol 2-phosphate = 2-C-methyl-D-erythritol 2,4-cyclic diphosphate + CMP [RHEA:23864]
Step 5 of 6: (E)-4-hydroxy-3-methylbut-2-enyl-diphosphate synthase (flavodoxin) (EC 1.17.7.3). Genes: ispG (ABUW_3377, V5VGK9)
  (2E)-4-hydroxy-3-methylbut-2-enyl diphosphate + oxidized [flavodoxin] + H2O + 2 H(+) = 2-C-methyl-D-erythritol 2,4-cyclic diphosphate + reduced [flavodoxin] [RHEA:43604]
Step 6 of 6: 4-hydroxy-3-methylbut-2-enyl diphosphate reductase (EC 1.17.7.4). Genes: ispH (ABUW_0312, V5VAU6)
  isopentenyl diphosphate + 2 oxidized [2Fe-2S]-[ferredoxin] + H2O = (2E)-4-hydroxy-3-methylbut-2-enyl diphosphate + 2 reduced [2Fe-2S]-[ferredoxin] + 2 H(+) [RHEA:24488]
  dimethylallyl diphosphate + 2 oxidized [2Fe-2S]-[ferredoxin] + H2O = (2E)-4-hydroxy-3-methylbut-2-enyl diphosphate + 2 reduced [2Fe-2S]-[ferredoxin] + 2 H(+) [RHEA:24825]

Not placed at a step:
Other members. Genes: dxr (F2P40_10340, A0A6I4HHG7)

Pathway: isopentenyl diphosphate biosynthesis via DXP pathway (isoprenoid biosynthesis) in Acinetobacter baumannii.
